L-ascorbate biosynthesis via UDP-alpha-D-glucuronate pathway in Phasianus colchicus

Class: Cofactor biosynthesis. Proteins placed by automatic annotation (unreviewed entries).

Sub-pathway: L-ascorbate from UDP-alpha-D-glucuronate
Step 4 of 4: L-gulonolactone oxidase (EC 1.1.3.8). Genes: LOC116235640 (A0A669Q1A9)
  L-gulono-1,4-lactone + O2 = L-ascorbate + H2O2 + H(+) [RHEA:32363]
